A KEGG organism pathway
Organism: Natranaerofaba carboxydovora (Prokaryotes > Bacteria > Clostridia > Natranaerofaba)
Projected from a reference pathway through KEGG orthologs, so not all of it need apply to this organism.

Reaction sequence 1
1) D-Fructose 6-phosphate + D-Glyceraldehyde 3-phosphate <=> D-Erythrose 4-phosphate + D-Xylulose 5-phosphate (R01067, EC 2.2.1.1). Catalysed by transketolase: dxs_2 (ACONDI_02547), tktB (ACONDI_02548).
2) D-Erythrose 4-phosphate + D-Fructose 6-phosphate <=> Sedoheptulose 7-phosphate + D-Glyceraldehyde 3-phosphate. Sedoheptulose 7-phosphate + D-Glyceraldehyde 3-phosphate <=> D-Erythrose 4-phosphate + D-Fructose 6-phosphate (R08575, EC 2.2.1.2). Catalysed by transaldolase: tal (ACONDI_02745).
3) Sedoheptulose 7-phosphate + D-Glyceraldehyde 3-phosphate <=> D-Ribose 5-phosphate + D-Xylulose 5-phosphate (R01641, EC 2.2.1.1). Catalysed by transketolase: dxs_2, tktB.
4) D-Xylulose 5-phosphate <=> D-Ribulose 5-phosphate. D-Ribulose 5-phosphate <=> D-Xylulose 5-phosphate (R01529, EC 5.1.3.1). Catalysed by ribulose-phosphate 3-epimerase: rpe (ACONDI_00858).
5) D-Ribulose 5-phosphate <=> D-Ribose 5-phosphate. D-Ribose 5-phosphate <=> D-Ribulose 5-phosphate (R01056, EC 5.3.1.6). Catalysed by ribose 5-phosphate isomerase B: ywlF (ACONDI_02730).

Reaction sequence 2 (genes listed for only part of it)
1) beta-D-Glucose 6-phosphate => D-Glucono-1,5-lactone 6-phosphate. Reaction R02736 or R10907. No gene is listed for this step.
2) D-Glucono-1,5-lactone 6-phosphate => 6-Phospho-D-gluconate. Reaction R02035. No gene is listed for this step.
3) 6-Phospho-D-gluconate => D-Ribulose 5-phosphate. Reaction R01528 or R10221. No gene is listed for this step.
4) D-Ribulose 5-phosphate <=> D-Xylulose 5-phosphate. Reaction R01529 (rpe), as in step 4 of reaction sequence 1.
5) From the product of step 3: D-Ribulose 5-phosphate <=> D-Ribose 5-phosphate. Reaction R01056 (ywlF), as in step 5 of reaction sequence 1.
6) D-Ribose 5-phosphate + D-Xylulose 5-phosphate <=> Sedoheptulose 7-phosphate + D-Glyceraldehyde 3-phosphate. Reaction R01641 (dxs_2, tktB), as in step 3 of reaction sequence 1.
7) Sedoheptulose 7-phosphate + D-Glyceraldehyde 3-phosphate <=> D-Erythrose 4-phosphate + D-Fructose 6-phosphate. Reaction R08575 (tal), as in step 2 of reaction sequence 1.
8) D-Erythrose 4-phosphate + D-Xylulose 5-phosphate <=> D-Fructose 6-phosphate + D-Glyceraldehyde 3-phosphate. Reaction R01067 (dxs_2, tktB), as in step 1 of reaction sequence 1.
9) D-Fructose 6-phosphate <=> alpha-D-Glucose 6-phosphate. alpha-D-Glucose 6-phosphate <=> D-Fructose 6-phosphate (R13199, EC 5.3.1.9). Catalysed by glucose-6-phosphate isomerase: pgi (ACONDI_02340).
10) alpha-D-Glucose 6-phosphate <=> beta-D-Glucose 6-phosphate (R02739, EC 5.3.1.9). Catalysed by glucose-6-phosphate isomerase: pgi.

Reaction sequence 3 (genes listed for only part of it)
1) D-Ribulose 5-phosphate + Formaldehyde <=> D-arabino-Hex-3-ulose 6-phosphate. Reaction R05338. No gene is listed for this step.
2) D-arabino-Hex-3-ulose 6-phosphate <=> D-Fructose 6-phosphate. Reaction R05339. No gene is listed for this step.
3) D-Fructose 6-phosphate => D-Fructose 1,6-bisphosphate. ATP + D-Fructose 6-phosphate <=> ADP + D-Fructose 1,6-bisphosphate (R00756, EC 2.7.1.11). Catalysed by 6-phosphofructokinase 1: pfkA (ACONDI_00336).
4) D-Fructose 1,6-bisphosphate <=> D-Glyceraldehyde 3-phosphate. D-Fructose 1,6-bisphosphate <=> Glycerone phosphate + D-Glyceraldehyde 3-phosphate (R01068, EC 4.1.2.13). Catalysed by fructose-bisphosphate aldolase, class II: fba (ACONDI_02746).

Further reactions
* D-Ribose 5-phosphate <=> 5-Phospho-alpha-D-ribose 1-diphosphate. ATP + D-Ribose 5-phosphate <=> AMP + 5-Phospho-alpha-D-ribose 1-diphosphate (R01049, EC 2.7.6.1). Catalysed by ribose-phosphate pyrophosphokinase: prs (ACONDI_02889).
* D-Glyceraldehyde => D-Glycerate. D-Glyceraldehyde + H2O + Oxidized ferredoxin <=> D-Glycerate + H+ + Reduced ferredoxin (R08571, EC 1.2.7.5). Catalysed by aldehyde:ferredoxin oxidoreductase: ydhV_1 (ACONDI_00206), ydhV_4 (ACONDI_01007), ydhV_5 (ACONDI_01199), ydhV_6 (ACONDI_01330), ydhV_7 (ACONDI_01773), ydhV_8 (ACONDI_01820), ydhV_9 (ACONDI_01911), ydhV_10 (ACONDI_02004), ydhV_11 (ACONDI_02110), ydhV_12 (ACONDI_02153).
* D-Fructose 1,6-bisphosphate => D-Fructose 6-phosphate. D-Fructose 1,6-bisphosphate + H2O <=> D-Fructose 6-phosphate + Orthophosphate (R00762, EC 3.1.3.11). Catalysed by fructose-1,6-bisphosphatase II: glpX (ACONDI_02744).
* alpha-D-Glucose 6-phosphate <=> beta-D-Fructose 6-phosphate (R02740, EC 5.3.1.9). Catalysed by glucose-6-phosphate isomerase: pgi.
* D-Gluconic acid => 2-Keto-D-gluconic acid. D-Gluconic acid + FAD <=> 2-Keto-D-gluconic acid + FADH2 (R01741, EC 1.1.99.3). Catalysed by gluconate 2-dehydrogenase alpha chain: ACONDI_00015; gluconate 2-dehydrogenase gamma chain: ACONDI_00014.
* alpha-D-Ribose 1-phosphate <=> D-Ribose 5-phosphate (R01057, EC 5.4.2.7). Catalysed by phosphopentomutase: deoB (ACONDI_01495).
* 2-Deoxy-D-ribose 1-phosphate <=> 2-Deoxy-D-ribose 5-phosphate (R02749, EC 5.4.2.7). Catalysed by phosphopentomutase: deoB.
* 2-Deoxy-D-ribose 5-phosphate <=> D-Glyceraldehyde 3-phosphate. 2-Deoxy-D-ribose 5-phosphate <=> D-Glyceraldehyde 3-phosphate + Acetaldehyde (R01066, EC 4.1.2.4). Catalysed by deoxyribose-phosphate aldolase: deoC (ACONDI_01133).

The pathway described above: Pentose phosphate pathway - Natranaerofaba carboxydovora
KEGG pathway ncd00030
Class: Metabolism > Carbohydrate metabolism

Modules complete in this genome
* PRPP biosynthesis, ribose-5P => PRPP (M00005)
* Pentose phosphate pathway, non-oxidative phase, fructose-6P => ribose-5P (M00007)
